EMBL GEMs Neptunomonas phycophila CECT 8716: Aromatic Compounds Degradation, B Ketoadipate pathway
Organism: Neptunomonas phycophila CECT 8716
13 reactions and 16 genes.
The model file names no subsystems; reactions are grouped by the subsystem or pathway that their identifiers have in BiGG, VMH, KEGG or MetaCyc, so a group may be only a fragment of its pathway.

- 4-Hydroxybenzoate + H+ + Nicotinamide adenine dinucleotide phosphate - reduced + O2 => H2O + Nicotinamide adenine dinucleotide phosphate + 3,4-Dihydroxybenzoate in the cytosol. 4 hydroxybenzoate NADPHoxygen oxidoreductase  3 hydroxylating (EC 1.14.13.33), encoded by pobA.
- O2 + 3,4-Dihydroxybenzoate => 2 H+ + Cis,cis-Butadiene-1,2,4-tricarboxylate in the cytosol. Protocatechuate 3 4 dioxygenase (EC 1.13.11.3), encoded by WP_075171731.1 and WP_075171732.1.
- H+ + Cis,cis-Butadiene-1,2,4-tricarboxylate => 4-Carboxymuconolactone in the cytosol. MUCCY kt (EC 5.5.1.2), encoded by WP_075171727.1.
- H+ + 4-Carboxymuconolactone => CO2 + 5-Oxo-4,5-dihydrofuran-2-acetate in the cytosol. 4CMLCL kt (EC 4.1.1.44), encoded by WP_075172768.1.
- Mucolactone <=> 5-Oxo-4,5-dihydrofuran-2-acetate in the cytosol. Mucolactone isomerase (EC 5.3.3.4), encoded by catC.
- H2O + 5-Oxo-4,5-dihydrofuran-2-acetate => H+ + 3-Oxoadipate in the cytosol. 3-oxoadipate enol-lactone hydrolase (EC 3.1.1.24), encoded by WP_075171733.1.
- Succinyl-CoA + 3-Oxoadipate => 3-Oxoadipyl-CoA + Succinate in the cytosol. 3-oxoadipate CoA-transferase (EC 2.8.3.6), no gene assigned.
- H+ + Nicotinamide adenine dinucleotide - reduced + O2 + Benzoate => Nicotinamide adenine dinucleotide + Cis-1,2-Dihydroxycyclohexa-3,5-diene-1-carboxylate in the cytosol. Benzoate 1,2-dioxygenase (EC 1.14.12.10), encoded by (WP_075172155.1 and WP_075173480.1) or (WP_075172155.1 and WP_075172156.1 and WP_075173480.1).
- Nicotinamide adenine dinucleotide + Cis-1,2-Dihydroxycyclohexa-3,5-diene-1-carboxylate => CO2 + Nicotinamide adenine dinucleotide - reduced + Catechol in the cytosol. 1,2-dihydrodihydroxybenzoate dehydrogenase (EC 1.3.1.25), encoded by WP_075172154.1.
- O2 + Catechol => 2 H+ + Cis,cis-Muconate in the cytosol. Catechol 1,2-dioxygenase; (EC 1.13.11.1), encoded by WP_075172157.1.
- H+ + Cis,cis-Muconate <=> Mucolactone in the cytosol. Muconate cycloisomerase (EC 5.5.1.1), encoded by WP_075172159.1.
- 3-Dehydroshikimate => H2O + 3,4-Dihydroxybenzoate in the cytosol. Dehydroshikimate dehydratase (EC 4.2.1.118), encoded by WP_075171735.1.
- H+ + Nicotinamide adenine dinucleotide - reduced + O2 + Vanillate => Formaldehyde + H2O + Nicotinamide adenine dinucleotide + 3,4-Dihydroxybenzoate in the cytosol. Vanillateoxygen oxidoreductase  demethylating (EC 1.14.13.82), encoded by FLM49_RS17295 and WP_075174049.1.